A KEGG organism pathway
Organism: Congregicoccus parvus (Prokaryotes > Bacteria > Verrucomicrobiota > Congregicoccus)
Derived from the reference map by orthology, which does not show that the pathway is active here.
Only part of this genome's gene assignments is listed here.

Genes
- rpoA (ASA1KI_41970): DNA-directed RNA polymerase subunit alpha [K03040; EC 2.7.7.6]
- rpoB (ASA1KI_42280): DNA-directed RNA polymerase subunit beta [K03043; EC 2.7.7.6]
- rpoC (ASA1KI_42270): DNA-directed RNA polymerase subunit beta' [K03046; EC 2.7.7.6]

Name of this pathway: RNA polymerase - Congregicoccus parvus
KEGG pathway oba03020
Class: Genetic Information Processing > Transcription
